# Predicted complex CAB5-PET111
Organism: Saccharomyces cerevisiae S288C
Complex Portal accession: CPX-26967

Components:
1. PET111 (Protein PET111, mitochondrial, UniProt P08468)
2. CAB5 (Dephospho-CoA kinase CAB5, UniProt Q03941)

Evidence: machine learning method evidence used in automatic assertion (ECO:0008004)